# Biotin metabolism - Shewanella avicenniae
KEGG pathway savi00780
Organism: Shewanella avicenniae (Prokaryotes > Bacteria > other Gammaproteobacteria > Shewanella)
Genes are placed on KEGG's reference pathway by orthology. The organism may not use every step.
Only part of this genome's gene assignments is listed here.
Class: Metabolism > Metabolism of cofactors and vitamins

Biotin biosynthesis, pimeloyl-ACP/CoA => biotin (module M00123, complete in this genome):
Step 1: Pimeloyl-[acyl-carrier protein] => 8-Amino-7-oxononanoate. Pimeloyl-[acyl-carrier protein] + L-Alanine <=> 8-Amino-7-oxononanoate + Acyl-carrier protein + CO2 (R10124, EC 2.3.1.47). Catalysed by 8-amino-7-oxononanoate synthase: JYB87_11425.
Step 2: New starting compound: Pimeloyl-CoA => 8-Amino-7-oxononanoate. Pimeloyl-CoA + L-Alanine <=> 8-Amino-7-oxononanoate + CoA + CO2 (R03210, EC 2.3.1.47). Catalysed by 8-amino-7-oxononanoate synthase: JYB87_11425.
Step 3: 8-Amino-7-oxononanoate => 7,8-Diaminononanoate. S-Adenosyl-L-methionine + 8-Amino-7-oxononanoate <=> S-Adenosyl-4-methylthio-2-oxobutanoate + 7,8-Diaminononanoate (R03231, EC 2.6.1.62). Catalysed by adenosylmethionine---8-amino-7-oxononanoate aminotransferase: bioA (JYB87_11435).
Step 4: 7,8-Diaminononanoate => Dethiobiotin. ATP + 7,8-Diaminononanoate + CO2 <=> ADP + Orthophosphate + Dethiobiotin (R03182, EC 6.3.3.3). Catalysed by dethiobiotin synthetase: bioD (JYB87_11415).
Step 5: Dethiobiotin => Biotin. Dethiobiotin + Sulfur donor + 2 S-Adenosyl-L-methionine + 2 e- + 2 H+ <=> Biotin + 2 L-Methionine + 2 5'-Deoxyadenosine (R01078, EC 2.8.1.6). Catalysed by biotin synthase: bioB (JYB87_11430).

Pimeloyl-ACP biosynthesis, BioC-BioH pathway, malonyl-ACP => pimeloyl-ACP (module M00572, partly present):
Step 1: Malonyl-[acyl-carrier protein] => Malonyl-[acp] methyl ester. S-Adenosyl-L-methionine + Malonyl-[acyl-carrier protein] <=> S-Adenosyl-L-homocysteine + Malonyl-[acp] methyl ester (R09543, EC 2.1.1.197). Catalysed by malonyl-CoA O-methyltransferase: bioC (JYB87_11420).
Step 2: Malonyl-[acp] methyl ester => 3-Ketoglutaryl-[acp] methyl ester. Malonyl-[acp] methyl ester + Malonyl-[acyl-carrier protein] <=> 3-Ketoglutaryl-[acp] methyl ester + CO2 + Acyl-carrier protein (R10115, EC 2.3.1.41). Catalysed by 3-oxoacyl-[acyl-carrier-protein] synthase I: fabB (JYB87_07065).
Step 3: 3-Ketoglutaryl-[acp] methyl ester => 3-Hydroxyglutaryl-[acp] methyl ester. 3-Ketoglutaryl-[acp] methyl ester + NADPH + H+ <=> 3-Hydroxyglutaryl-[acp] methyl ester + NADP+ (R10116, EC 1.1.1.100). Catalysed by 3-oxoacyl-[acyl-carrier protein] reductase: JYB87_06885.
Step 4: 3-Hydroxyglutaryl-[acp] methyl ester => Enoylglutaryl-[acp] methyl ester. 3-Hydroxyglutaryl-[acp] methyl ester <=> Enoylglutaryl-[acp] methyl ester + H2O (R10117, EC 4.2.1.59). Catalysed by 3-hydroxyacyl-[acyl-carrier-protein] dehydratase: fabZ (JYB87_12080).
Step 5: Enoylglutaryl-[acp] methyl ester => Glutaryl-[acp] methyl ester. Reaction R10118.
Step 6: Glutaryl-[acp] methyl ester => 3-Ketopimeloyl-[acp] methyl ester. Glutaryl-[acp] methyl ester + Malonyl-[acyl-carrier protein] <=> 3-Ketopimeloyl-[acp] methyl ester + CO2 + Acyl-carrier protein (R10119, EC 2.3.1.41). Catalysed by 3-oxoacyl-[acyl-carrier-protein] synthase I: fabB.
Step 7: 3-Ketopimeloyl-[acp] methyl ester => 3-Hydroxypimeloyl-[acp] methyl ester. 3-Ketopimeloyl-[acp] methyl ester + NADPH + H+ <=> 3-Hydroxypimeloyl-[acp] methyl ester + NADP+ (R10120, EC 1.1.1.100). Catalysed by 3-oxoacyl-[acyl-carrier protein] reductase: JYB87_06885.
Step 8: 3-Hydroxypimeloyl-[acp] methyl ester => Enoylpimeloyl-[acp] methyl ester. 3-Hydroxypimeloyl-[acp] methyl ester <=> Enoylpimeloyl-[acp] methyl ester + H2O (R10121, EC 4.2.1.59). Catalysed by 3-hydroxyacyl-[acyl-carrier-protein] dehydratase: fabZ.
Step 9: Enoylpimeloyl-[acp] methyl ester => Pimeloyl-[acyl-carrier protein] methyl ester. Reaction R10122.
Step 10: Pimeloyl-[acyl-carrier protein] methyl ester => Pimeloyl-[acyl-carrier protein]. Pimeloyl-[acyl-carrier protein] methyl ester + H2O <=> Pimeloyl-[acyl-carrier protein] + Methanol (R09725, EC 3.1.1.85). Catalysed by pimeloyl-[acyl-carrier protein] methyl ester esterase: bioH (JYB87_00265).

Further reactions:
- 8-Amino-7-(carboxyamino)nonanoate => Dethiobiotin. 8-Amino-7-(carboxyamino)nonanoate + ATP <=> Dethiobiotin + ADP + Orthophosphate (R12934, EC 6.3.3.3). Catalysed by dethiobiotin synthetase: bioD.
- Biotin => Biotinyl-5'-AMP. ATP + Biotin <=> Diphosphate + Biotinyl-5'-AMP (R01074, EC 6.3.4.15). Catalysed by BirA family transcriptional regulator, biotin operon repressor / biotin---[acetyl-CoA-carboxylase] ligase: birA (JYB87_17525).
- Biotinyl-5'-AMP => Holo-[carboxylase]. Biotinyl-5'-AMP + Apo-[carboxylase] <=> AMP + Holo-[carboxylase] (R05145, EC 6.3.4.15). Catalysed by BirA family transcriptional regulator, biotin operon repressor / biotin---[acetyl-CoA-carboxylase] ligase: birA.

Modules complete in this genome:
- Biotin biosynthesis, pimeloyl-ACP/CoA => biotin (M00123)
